Pyruvate fermentation to lactate in Streptococcus peroris ATCC 700780

Class: Fermentation. Proteins placed by automatic annotation (unreviewed entries).

Sub-pathway: (S)-lactate from pyruvate
Step 1 of 1: L-lactate dehydrogenase (EC 1.1.1.27). Genes: ldhA (HMPREF9180_0888, E8KBN3)
  (S)-lactate + NAD(+) = pyruvate + NADH + H(+) [RHEA:23444]
